RNA processing > organelle machinery > RNA modification > C-to-U RNA editing > PPR-type RNA editing factor activities > RNA editing factor (CRR22)
Spirodela polyrhiza, MapMan bin assignment (MapMan store resource 545)

Identifier: 16.6.2.2.4.45
Parent bin: RNA processing > organelle machinery > RNA modification > C-to-U RNA editing > PPR-type RNA editing factor activities

Genes assigned to this bin (1):
- spipo5g0067000
